Organism: Lacipirellula parvula PX69, genome GCF_009177095.1 (Planctomycetota); 8 of 12 orthologous groups of one pathway present.

- AtpA, FoF1-type ATP synthase, alpha subunit (COG0056; EC 7.1.2.2): PLANPX_RS14370 (WP_152099400.1, 512 aa)
  ATP + H2O + 4 H(+)(in) = ADP + phosphate + 5 H(+)(out)
- AtpD, FoF1-type ATP synthase, beta subunit (COG0055; EC 7.1.2.2): PLANPX_RS14380 (WP_152099402.1, 480 aa)
  ATP + H2O + 4 H(+)(in) = ADP + phosphate + 5 H(+)(out)
- AtpG, FoF1-type ATP synthase, gamma subunit (COG0224; EC 7.1.2.2): PLANPX_RS14375 (WP_152099401.1, 293 aa)
  ATP + H2O + 4 H(+)(in) = ADP + phosphate + 5 H(+)(out)
- AtpH, FoF1-type ATP synthase, delta subunit (COG0712; EC 7.1.2.2): PLANPX_RS14365 (WP_152099399.1, 214 aa)
  ATP + H2O + 4 H(+)(in) = ADP + phosphate + 5 H(+)(out)
- AtpC, FoF1-type ATP synthase, epsilon subunit (COG0355; EC 7.1.2.2): PLANPX_RS14385 (WP_152099403.1, 149 aa)
  ATP + H2O + 4 H(+)(in) = ADP + phosphate + 5 H(+)(out)
- AtpB, FoF1-type ATP synthase, membrane subunit a (COG0356; EC 7.1.2.2): PLANPX_RS14350 (WP_152099397.1, 424 aa)
  ATP + H2O + 4 H(+)(in) = ADP + phosphate + 5 H(+)(out)
- AtpF, FoF1-type ATP synthase, membrane subunit b or b' (COG0711; EC 7.1.2.2): PLANPX_RS14360 (WP_172992070.1, 203 aa)
  ATP + H2O + 4 H(+)(in) = ADP + phosphate + 5 H(+)(out)
- AtpE, FoF1-type ATP synthase, membrane subunit c/Archaeal/vacuolar-type H+-ATPase, subunit K (COG0636; EC 7.1.2.2): PLANPX_RS28245 (WP_261344395.1, 121 aa)
  ATP + H2O + 4 H(+)(in) = ADP + phosphate + 5 H(+)(out)
Not found in this genome: AtpI (COG3312), AtpZ (COG5336), Atp1 (COG5756), AtpR (COG5757)

Pathway or system: FoF1-type ATP synthase.
